CTP biosynthesis via de novo pathway in Pseudoramibacter porci

Class: Pyrimidine metabolism. Proteins placed by automatic annotation (unreviewed entries).

Sub-pathway: UDP from UMP (UMPK route)
Step 1 of 1: UMP kinase (EC 2.7.4.22). Genes: pyrH (FYJ52_06100, A0A7X2NGE7)
  UMP + ATP = UDP + ADP [RHEA:24400]

Sub-pathway: CTP from UDP
Step 2 of 2: CTP synthase (glutamine hydrolyzing) (EC 6.3.4.2). Genes: pyrG (FYJ52_08775, A0A7X2NI39)
  UTP + L-glutamine + ATP + H2O = CTP + L-glutamate + ADP + phosphate + 2 H(+) [RHEA:26426]
  L-glutamine + H2O = L-glutamate + NH4(+) [RHEA:15889]
  UTP + NH4(+) + ATP = CTP + ADP + phosphate + 2 H(+) [RHEA:16597]
